AGORA2 Anaerococcus vaginalis ATCC 51170: Nucleotide salvage pathway
Organism: Anaerococcus vaginalis ATCC 51170
4 reactions and 4 genes.

- Adenine + 5-Phospho-alpha-D-ribose 1-diphosphate → AMP + Diphosphate in the cytosol. Adenine Phosphoribosyltransferase (EC 2.4.2.7, 2.4.2.8), encoded by g.2788.peg.1 or g.2788.peg.73. Rhea 16612; KEGG R00190; MetaNetX MNXR95482.
- Guanine + 5-Phospho-alpha-D-ribose 1-diphosphate → GMP + Diphosphate in the cytosol. Guanine Phosphoribosyltransferase (EC 2.4.2.22, 2.4.2.7, 2.4.2.8), encoded by g.2788.peg.342. Rhea 25427; KEGG R01229; MetaNetX MNXR100409.
- Hypoxanthine + 5-Phospho-alpha-D-ribose 1-diphosphate → IMP + Diphosphate in the cytosol. Hypoxanthine Phosphoribosyltransferase (Hypoxanthine) (EC 2.4.2.8), encoded by g.2788.peg.342. Rhea 17976; KEGG R01132; MetaNetX MNXR100752.
- 5-Phospho-alpha-D-ribose 1-diphosphate + uracil → Diphosphate + UMP in the cytosol. uracil phosphoribosyltransferase (EC 2.4.2.9), encoded by g.2788.peg.446 and unknown gene. KEGG R00966; MetaNetX MNXR105142.

Genes: g.2788.peg.1, g.2788.peg.73, g.2788.peg.342, g.2788.peg.446